Organism: secondary endosymbiont of Ctenarytaina eucalypti. Proteins placed by automatic annotation (unreviewed entries).

Sub-pathway: L-homoserine from L-aspartate
Step 1 of 3: aspartate kinase (EC 2.7.2.4). Genes: A359_05700 (J3TFG6)
  L-aspartate + ATP = 4-phospho-L-aspartate + ADP [RHEA:23776]
Step 2 of 3: aspartate-semialdehyde dehydrogenase (EC 1.2.1.11). Genes: asd (A359_04410, J3Z3L9)
  L-aspartate 4-semialdehyde + phosphate + NADP(+) = 4-phospho-L-aspartate + NADPH + H(+) [RHEA:24284]

Pathway: L-methionine biosynthesis via de novo pathway (amino-acid biosynthesis) in secondary endosymbiont of Ctenarytaina eucalypti.
